EMBL GEMs Corynebacterium glutamicum ATCC 13032: Glycine and Serine Metabolism
Organism: Corynebacterium glutamicum ATCC 13032
9 reactions and 10 genes.
The model file names no subsystems; reactions are grouped by the subsystem or pathway that their identifiers have in BiGG, VMH, KEGG or MetaCyc, so a group may be only a fragment of its pathway.

reaction | equation | compartment | EC | gene rule | PMID
D-serine dehydrogenase | Nicotinamide adenine dinucleotide phosphate + D-Serine <=> 2-Aminomalonate semialdehyde + H+ + Nicotinamide adenine dinucleotide phosphate - reduced | cytosol | - | NP_601406.1 | -
L-serine dehydrogenase | Nicotinamide adenine dinucleotide phosphate + L-Serine <=> 2-Aminomalonate semialdehyde + H+ + Nicotinamide adenine dinucleotide phosphate - reduced | cytosol | 1.1.1.276 | NP_601406.1 | -
Glycerate kinase | ATP + (R)-Glycerate => D-Glycerate 2-phosphate + ADP + H+ | cytosol | 2.7.1.31 | NP_601280.1 | -
Phosphoglycerate dehydrogenase | 3-Phospho-D-glycerate + Nicotinamide adenine dinucleotide => 3-Phosphohydroxypyruvate + H+ + Nicotinamide adenine dinucleotide - reduced | cytosol | 1.1.1.95 | NP_600506.1 | -
Phosphoserine transaminase | 3-Phosphohydroxypyruvate + L-Glutamate => 2-Oxoglutarate + O-Phospho-L-serine | cytosol | 2.6.1.52 | NP_600057.1 | -
Phosphoserine phosphatase (L-serine) | H2O + O-Phospho-L-serine => Phosphate + L-Serine | cytosol | 3.1.3.3 | NP_599661.1 or NP_600760.1 or NP_601723.1 | -
Glycine hydroxymethyltransferase, reversible | L-Serine + 5,6,7,8-Tetrahydrofolate <=> Glycine + H2O + 5,10-Methylenetetrahydrofolate | cytosol | 2.1.2.1 | NP_600221.1 | -
L-serine deaminase | L-Serine => Ammonium + Pyruvate | cytosol | 4.3.1.19 | NP_600205.1 or NP_600859.1 | -
D-serine deaminase | D-Serine => Ammonium + Pyruvate | cytosol | 4.3.1.18 | NP_600859.1 | -

Genes: NP_601406.1, NP_600221.1, NP_601280.1, NP_600506.1, NP_600057.1, NP_599661.1, NP_600760.1, NP_601723.1, NP_600859.1, NP_600205.1